Organism: Thiohalorhabdus denitrificans. Proteins placed by automatic annotation (unreviewed entries).

Member: molybdopterin synthase (EC 2.8.1.12). Genes: SAMN05661077_0382 (A0A0P9EKK2)
  2 [molybdopterin-synthase sulfur-carrier protein]-C-terminal-Gly-aminoethanethioate + cyclic pyranopterin phosphate + H2O = molybdopterin + 2 [molybdopterin-synthase sulfur-carrier protein]-C-terminal Gly-Gly + 2 H(+) [RHEA:26333]
Member: molybdopterin molybdotransferase (EC 2.10.1.1). Genes: SAMN05661077_1931 (A0A0P9EFG1)
  adenylyl-molybdopterin + molybdate = Mo-molybdopterin + AMP + H(+) [RHEA:35047]
Member: GTP 3',8-cyclase (EC 4.1.99.22). Genes: moaA (SAMN05661077_0593, A0A1G5AY47)
  GTP + AH2 + S-adenosyl-L-methionine = (8S)-3',8-cyclo-7,8-dihydroguanosine 5'-triphosphate + 5'-deoxyadenosine + L-methionine + A + H(+) [RHEA:49576]
Member: cyclic pyranopterin monophosphate synthase (EC 4.6.1.17). Genes: moaC (SAMN05661077_1933, A0A0P9CWL4)
  (8S)-3',8-cyclo-7,8-dihydroguanosine 5'-triphosphate = cyclic pyranopterin phosphate + diphosphate [RHEA:49580]
Other members. Genes: SAMN05661077_1711 (A0A0N8PNG6), SAMN05661077_1954 (A0A1G5FHH8)

Pathway: molybdopterin biosynthesis (cofactor biosynthesis) in Thiohalorhabdus denitrificans.
